A KEGG organism pathway
Organism: Pedobacter riviphilus (Prokaryotes > Bacteria > Bacteroidota > Pedobacter)
Genes are placed on KEGG's reference pathway by orthology. The organism may not use every step.

Interactions and regulation (reference wiring, genes placed by orthology)
  H9N25_07360 [MMAB] activates Cob(II)alamin by binding.
  Cobamide coenzyme binds meaB.

Genes
  H9N25_07360: cob(I)yrinic acid a,c-diamide adenosyltransferase [K00798; EC 2.5.1.17]
  meaB (H9N25_21770): methylmalonyl Co-A mutase-associated GTPase MeaB [K07588; EC 3.6.5.-]
  metH (H9N25_22365): methionine synthase [K00548; EC 2.1.1.13]

The pathway described above: Cobalamin transport and metabolism - Pedobacter riviphilus
KEGG pathway prk04980
Class: Organismal Systems > Digestive system
